Cholesterol biosynthesis in Onychostoma macrolepis

Class: Steroid biosynthesis. Proteins placed by automatic annotation (unreviewed entries).

Member: Delta(14)-sterol reductase (EC 1.3.1.70). Genes: G5714_010882 (A0A7J6CNR1)
  4,4-dimethyl-5alpha-cholesta-8,24-dien-3beta-ol + NADP(+) = 4,4-dimethyl-5alpha-cholesta-8,14,24-trien-3beta-ol + NADPH + H(+) [RHEA:18561]
  4,4-dimethyl-8,14-cholestadien-3beta-ol + NADPH + H(+) = 4,4-dimethyl-5alpha-cholest-8-en-3beta-ol + NADP(+) [RHEA:46812]
  5alpha-cholest-8,14-dien-3beta-ol + NADPH + H(+) = 5alpha-cholest-8-en-3beta-ol + NADP(+) [RHEA:46456]
Member: diphosphomevalonate decarboxylase (EC 4.1.1.33). Genes: G5714_017991 (A0A7J6C2P3)
  (R)-5-diphosphomevalonate + ATP = isopentenyl diphosphate + ADP + CO2 + phosphate [RHEA:23732]
Member: 7-dehydrocholesterol reductase (EC 1.3.1.21). Genes: G5714_007667 (A0A7J6CTK2)
  cholesterol + NADP(+) = 7-dehydrocholesterol + NADPH + H(+) [RHEA:23984]
  7-dehydrodesmosterol + NADPH + H(+) = desmosterol + NADP(+) [RHEA:46740]
Member: Delta(14)-sterol reductase (EC 1.3.1.70). Genes: G5714_019834 (A0A7J6BXI0)
  5alpha-cholest-8,14-dien-3beta-ol + NADPH + H(+) = 5alpha-cholest-8-en-3beta-ol + NADP(+) [RHEA:46456]
  4,4-dimethyl-8,14-cholestadien-3beta-ol + NADPH + H(+) = 4,4-dimethyl-5alpha-cholest-8-en-3beta-ol + NADP(+) [RHEA:46812]
  4,4-dimethyl-5alpha-cholesta-8,24-dien-3beta-ol + NADP(+) = 4,4-dimethyl-5alpha-cholesta-8,14,24-trien-3beta-ol + NADPH + H(+) [RHEA:18561]
